# Gorai.005G087600 targets (part 1 of 2)

Organism: Gossypium raimondii
Source: PlantRegMap
Method: promoter scan with the factor's binding motif, no further support

Genes with the motif in their promoter (2664):
Gorai.N002400, Gorai.004G207200, Gorai.006G031200, Gorai.010G202900, Gorai.006G078600, Gorai.008G129500, Gorai.006G156100, Gorai.003G181200, Gorai.011G212700, Gorai.004G033200, Gorai.013G148900, Gorai.003G125200, Gorai.013G147100, Gorai.009G063200, Gorai.009G150200, Gorai.008G137300, Gorai.001G054600, Gorai.006G082100, Gorai.001G199600, Gorai.006G046800, Gorai.002G131700, Gorai.006G054800, Gorai.006G149700, Gorai.009G346000, Gorai.010G232300,
Gorai.N004900, Gorai.010G021000, Gorai.012G085800, Gorai.004G246800, Gorai.006G132400, Gorai.006G006700, Gorai.010G243500, Gorai.012G178600, Gorai.002G023500, Gorai.006G095700, Gorai.001G038300, Gorai.005G156800, Gorai.003G004900, Gorai.010G049400, Gorai.010G132000, Gorai.008G040400, Gorai.004G160700, Gorai.007G306000, Gorai.007G225800, Gorai.009G434700, Gorai.004G077700, Gorai.007G341100, Gorai.005G246400, Gorai.001G082500, Gorai.005G076200,
Gorai.010G182800, Gorai.001G114300, Gorai.002G170500, Gorai.011G093900, Gorai.009G191000, Gorai.004G005900, Gorai.007G255200, Gorai.001G026400, Gorai.001G097200, Gorai.007G120800, Gorai.012G046300, Gorai.008G105100, Gorai.006G216300, Gorai.005G259500, Gorai.009G397600, Gorai.008G113900, Gorai.002G102400, Gorai.002G060200, Gorai.010G254400, Gorai.005G062300, Gorai.008G224400, Gorai.004G133900, Gorai.003G068000, Gorai.007G073500, Gorai.013G168400,
Gorai.009G439500, Gorai.012G150500, Gorai.005G187500, Gorai.007G117900, Gorai.005G130600, Gorai.012G009000, Gorai.011G184300, Gorai.010G230500, Gorai.006G102200, Gorai.013G048300, Gorai.006G067500, Gorai.002G195600, Gorai.013G236100, Gorai.007G327700, Gorai.012G180400, Gorai.011G031200, Gorai.001G160400, Gorai.011G110800, Gorai.006G000600, Gorai.013G073300, Gorai.004G188400, Gorai.013G181600, Gorai.013G257500, Gorai.004G006000, Gorai.009G038200,
Gorai.001G120900, Gorai.013G235500, Gorai.009G052000, Gorai.009G032300, Gorai.013G213300, Gorai.007G119600, Gorai.003G147300, Gorai.005G029200, Gorai.006G098200, Gorai.009G097400, Gorai.005G006800, Gorai.010G062500, Gorai.009G408600, Gorai.009G175000, Gorai.011G241700, Gorai.009G148100, Gorai.009G192000, Gorai.002G076000, Gorai.009G312600, Gorai.009G312500, Gorai.001G082300, Gorai.010G180200, Gorai.009G275300, Gorai.003G170500, Gorai.011G129500,
Gorai.001G020800, Gorai.007G341500, Gorai.013G168300, Gorai.002G106200, Gorai.008G112400, Gorai.011G200100, Gorai.009G090700, Gorai.N027600, Gorai.007G165400, Gorai.006G180800, Gorai.010G176800, Gorai.008G142000, Gorai.009G163400, Gorai.013G136600, Gorai.007G006000, Gorai.001G087300, Gorai.008G086200, Gorai.003G083300, Gorai.006G201600, Gorai.010G236900, Gorai.011G001700, Gorai.011G015400, Gorai.007G086500, Gorai.008G104900, Gorai.009G440700,
Gorai.004G155700, Gorai.011G121200, Gorai.011G256200, Gorai.004G213200, Gorai.003G101100, Gorai.008G028900, Gorai.002G228600, Gorai.001G140900, Gorai.009G373300, Gorai.005G023800, Gorai.012G147900, Gorai.001G055200, Gorai.011G204600, Gorai.007G210000, Gorai.009G095400, Gorai.004G092200, Gorai.009G208500, Gorai.001G217500, Gorai.005G028700, Gorai.010G031600, Gorai.004G189100, Gorai.005G062100, Gorai.008G028800, Gorai.008G122000, Gorai.002G162900,
Gorai.008G086000, Gorai.007G342700, Gorai.010G111500, Gorai.006G104200, Gorai.004G142600, Gorai.009G146100, Gorai.012G024100, Gorai.011G029800, Gorai.010G153100, Gorai.004G146500, Gorai.012G055100, Gorai.005G125800, Gorai.004G233800, Gorai.007G161600, Gorai.001G138500, Gorai.013G017000, Gorai.005G097300, Gorai.012G161800, Gorai.N024700, Gorai.010G187500, Gorai.006G134000, Gorai.011G226600, Gorai.008G014300, Gorai.009G042400, Gorai.007G110700,
Gorai.001G204800, Gorai.008G182700, Gorai.003G093800, Gorai.005G121600, Gorai.008G050200, Gorai.003G076200, Gorai.010G011700, Gorai.002G088900, Gorai.009G414000, Gorai.007G040600, Gorai.006G259100, Gorai.004G292100, Gorai.003G183900, Gorai.009G307200, Gorai.007G288900, Gorai.008G297000, Gorai.005G069800, Gorai.011G040600, Gorai.009G070800, Gorai.013G068800, Gorai.011G190500, Gorai.001G045000, Gorai.006G213700, Gorai.006G019400, Gorai.013G210800,
Gorai.013G100600, Gorai.001G123300, Gorai.008G196500, Gorai.009G131400, Gorai.005G083400, Gorai.010G244200, Gorai.004G080600, Gorai.004G018800, Gorai.011G038900, Gorai.005G217200, Gorai.002G077200, Gorai.002G199100, Gorai.012G181800, Gorai.012G150100, Gorai.005G063100, Gorai.011G110000, Gorai.008G046600, Gorai.008G063500, Gorai.006G103900, Gorai.007G293900, Gorai.010G042000, Gorai.012G163000, Gorai.010G146800, Gorai.009G104600, Gorai.006G199000,
Gorai.007G098900, Gorai.005G121300, Gorai.010G172500, Gorai.008G195300, Gorai.009G026000, Gorai.001G070900, Gorai.007G125200, Gorai.008G286400, Gorai.007G192300, Gorai.009G100500, Gorai.010G132400, Gorai.010G023500, Gorai.009G426100, Gorai.011G141000, Gorai.009G046500, Gorai.008G278500, Gorai.008G161200, Gorai.012G093500, Gorai.004G086200, Gorai.009G373200, Gorai.010G105800, Gorai.002G121000, Gorai.006G236700, Gorai.013G097200, Gorai.009G048300,
Gorai.002G161200, Gorai.001G022100, Gorai.009G179300, Gorai.002G172700, Gorai.012G071300, Gorai.003G063600, Gorai.008G050700, Gorai.012G133400, Gorai.005G256200, Gorai.007G113700, Gorai.005G192500, Gorai.009G335800, Gorai.011G016700, Gorai.009G145800, Gorai.001G051800, Gorai.007G300000, Gorai.004G101100, Gorai.004G070000, Gorai.009G036400, Gorai.007G301200, Gorai.006G186500, Gorai.001G153500, Gorai.011G240700, Gorai.002G116300, Gorai.008G068400,
Gorai.010G147700, Gorai.013G142000, Gorai.001G265300, Gorai.001G098400, Gorai.010G126600, Gorai.007G353500, Gorai.008G238300, Gorai.009G234100, Gorai.006G230000, Gorai.012G042100, Gorai.008G247400, Gorai.010G200400, Gorai.001G212500, Gorai.006G234300, Gorai.005G155700, Gorai.010G043800, Gorai.001G076800, Gorai.011G119100, Gorai.002G244300, Gorai.004G291500, Gorai.006G130500, Gorai.003G043000, Gorai.011G028400, Gorai.011G144600, Gorai.003G066600,
Gorai.007G194600, Gorai.013G018900, Gorai.002G096700, Gorai.003G120300, Gorai.005G054700, Gorai.003G139200, Gorai.011G215500, Gorai.004G169000, Gorai.004G141400, Gorai.005G227200, Gorai.008G093200, Gorai.001G235700, Gorai.004G177400, Gorai.008G253500, Gorai.009G303400, Gorai.009G147000, Gorai.004G155000, Gorai.007G070000, Gorai.011G010700, Gorai.004G262900, Gorai.002G225600, Gorai.005G176500, Gorai.010G032400, Gorai.010G050000, Gorai.010G100200,
Gorai.002G023900, Gorai.002G043700, Gorai.004G198900, Gorai.006G274700, Gorai.007G276000, Gorai.010G196600, Gorai.007G287900, Gorai.008G079500, Gorai.006G184600, Gorai.007G203200, Gorai.002G013500, Gorai.002G185400, Gorai.003G169100, Gorai.007G367200, Gorai.002G027900, Gorai.013G123800, Gorai.004G085700, Gorai.005G095800, Gorai.002G160900, Gorai.004G159100, Gorai.003G147800, Gorai.011G250000, Gorai.009G345200, Gorai.004G204100, Gorai.006G087400,
Gorai.010G164600, Gorai.001G150100, Gorai.002G175700, Gorai.011G119300, Gorai.002G114200, Gorai.003G118700, Gorai.009G368700, Gorai.009G271100, Gorai.008G294500, Gorai.013G074800, Gorai.005G082600, Gorai.007G053900, Gorai.010G011600, Gorai.004G135900, Gorai.009G423000, Gorai.005G015000, Gorai.010G034500, Gorai.007G280200, Gorai.001G275700, Gorai.007G047400, Gorai.006G106100, Gorai.013G099100, Gorai.011G127400, Gorai.013G169800, Gorai.001G084500,
Gorai.008G143900, Gorai.009G240900, Gorai.005G055200, Gorai.011G048100, Gorai.001G127500, Gorai.008G051400, Gorai.007G127800, Gorai.002G174600, Gorai.011G183700, Gorai.007G148600, Gorai.007G098200, Gorai.007G361400, Gorai.013G134700, Gorai.003G055800, Gorai.009G236500, Gorai.009G011000, Gorai.008G131000, Gorai.007G284800, Gorai.006G151800, Gorai.007G309900, Gorai.008G014500, Gorai.003G170000, Gorai.008G113300, Gorai.004G080200, Gorai.009G397900,
Gorai.002G009000, Gorai.008G049800, Gorai.004G064700, Gorai.011G078500, Gorai.007G206800, Gorai.002G070100, Gorai.001G011100, Gorai.001G226600, Gorai.005G044500, Gorai.013G132400, Gorai.002G046200, Gorai.002G012500, Gorai.010G048700, Gorai.010G077500, Gorai.011G001200, Gorai.006G120400, Gorai.006G105600, Gorai.008G037200, Gorai.007G368600, Gorai.011G115100, Gorai.011G180700, Gorai.002G232400, Gorai.007G174500, Gorai.007G091600, Gorai.013G151000,
Gorai.001G191400, Gorai.005G162900, Gorai.009G221500, Gorai.007G166500, Gorai.001G010400, Gorai.009G407400, Gorai.006G104000, Gorai.003G074100, Gorai.004G009000, Gorai.006G013400, Gorai.004G270800, Gorai.008G231800, Gorai.004G070400, Gorai.009G223900, Gorai.004G259900, Gorai.002G182600, Gorai.002G098700, Gorai.001G243600, Gorai.007G035300, Gorai.001G122600, Gorai.008G034700, Gorai.007G310900, Gorai.011G031100, Gorai.013G165300, Gorai.013G237500,
Gorai.012G053900, Gorai.010G235900, Gorai.008G102900, Gorai.006G221800, Gorai.004G220900, Gorai.009G331000, Gorai.012G032200, Gorai.009G309400, Gorai.007G345100, Gorai.010G232900, Gorai.012G062500, Gorai.001G148800, Gorai.009G035200, Gorai.007G164600, Gorai.006G080900, Gorai.011G256900, Gorai.011G071200, Gorai.008G004400, Gorai.011G074100, Gorai.012G132600, Gorai.009G451900, Gorai.006G183400, Gorai.009G052300, Gorai.010G253900, Gorai.010G099900,
Gorai.001G252900, Gorai.013G216900, Gorai.004G075300, Gorai.010G140600, Gorai.004G176800, Gorai.004G238400, Gorai.011G005500, Gorai.008G044700, Gorai.008G024800, Gorai.002G053800, Gorai.004G175800, Gorai.002G144400, Gorai.013G179200, Gorai.003G037800, Gorai.006G161400, Gorai.009G211300, Gorai.003G064400, Gorai.009G406200, Gorai.005G029900, Gorai.004G185500, Gorai.008G037300, Gorai.007G198600, Gorai.007G078400, Gorai.003G147400, Gorai.009G421600,
Gorai.008G243600, Gorai.011G077600, Gorai.012G075600, Gorai.006G140000, Gorai.004G222800, Gorai.012G164200, Gorai.013G075200, Gorai.008G010600, Gorai.004G199400, Gorai.009G303700, Gorai.009G257300, Gorai.011G194400, Gorai.006G048700, Gorai.011G263000, Gorai.010G009300, Gorai.010G222100, Gorai.009G239200, Gorai.009G423200, Gorai.001G168900, Gorai.012G091100, Gorai.004G051900, Gorai.008G037400, Gorai.008G280500, Gorai.013G263700, Gorai.011G153500,
Gorai.009G103000, Gorai.001G218700, Gorai.007G248200, Gorai.007G131000, Gorai.004G177700, Gorai.004G009700, Gorai.003G119200, Gorai.N018700, Gorai.004G219400, Gorai.001G018600, Gorai.003G143500, Gorai.001G147400, Gorai.008G186000, Gorai.009G122500, Gorai.001G150700, Gorai.004G116100, Gorai.008G059700, Gorai.003G119300, Gorai.003G169800, Gorai.011G077100, Gorai.003G124900, Gorai.009G102900, Gorai.010G206600, Gorai.009G079100, Gorai.002G009500,
Gorai.011G112300, Gorai.001G041800, Gorai.009G342700, Gorai.001G247600, Gorai.004G068200, Gorai.012G094600, Gorai.005G092900, Gorai.011G048200, Gorai.011G056900, Gorai.013G119500, Gorai.013G153500, Gorai.005G176700, Gorai.013G207800, Gorai.009G409100, Gorai.007G133400, Gorai.007G007500, Gorai.004G134000, Gorai.008G010500, Gorai.003G006600, Gorai.004G267900, Gorai.009G262900, Gorai.008G231300, Gorai.009G214100, Gorai.013G247200, Gorai.007G248700,
Gorai.012G013900, Gorai.004G185000, Gorai.013G208600, Gorai.004G078100, Gorai.006G063700, Gorai.007G141500, Gorai.004G034300, Gorai.007G351600, Gorai.003G151100, Gorai.003G100200, Gorai.008G286800, Gorai.002G013000, Gorai.006G226300, Gorai.009G083200, Gorai.011G148400, Gorai.010G053000, Gorai.012G082300, Gorai.010G177600, Gorai.009G124000, Gorai.011G101100, Gorai.007G297100, Gorai.007G236900, Gorai.004G003000, Gorai.010G239000, Gorai.004G086400,
Gorai.009G452100, Gorai.006G210900, Gorai.009G120300, Gorai.009G205100, Gorai.013G055300, Gorai.010G188700, Gorai.009G130200, Gorai.007G372400, Gorai.008G110800, Gorai.001G120400, Gorai.005G173500, Gorai.004G004900, Gorai.012G159500, Gorai.009G400900, Gorai.006G093900, Gorai.011G203900, Gorai.007G008700, Gorai.009G310800, Gorai.008G031900, Gorai.003G012900, Gorai.013G267500, Gorai.009G052700, Gorai.002G035000, Gorai.006G088800, Gorai.007G284500,
Gorai.008G245900, Gorai.002G034300, Gorai.010G132300, Gorai.002G115900, Gorai.002G193300, Gorai.011G009100, Gorai.013G017300, Gorai.010G212700, Gorai.008G218400, Gorai.009G089600, Gorai.001G010800, Gorai.012G055000, Gorai.002G053300, Gorai.012G015500, Gorai.004G028500, Gorai.004G115400, Gorai.007G170500, Gorai.009G201500, Gorai.007G034900, Gorai.009G083500, Gorai.001G047400, Gorai.003G032700, Gorai.007G053300, Gorai.007G372500, Gorai.010G135600,
Gorai.008G258300, Gorai.001G031700, Gorai.011G049300, Gorai.002G199000, Gorai.009G448500, Gorai.013G075000, Gorai.009G403200, Gorai.003G055900, Gorai.007G285100, Gorai.010G118700, Gorai.010G073200, Gorai.008G160500, Gorai.013G035400, Gorai.009G098600, Gorai.002G113300, Gorai.007G059900, Gorai.006G170200, Gorai.007G271000, Gorai.009G378800, Gorai.010G020100, Gorai.009G216800, Gorai.008G138200, Gorai.011G032700, Gorai.009G455700, Gorai.005G123600,
Gorai.006G072700, Gorai.010G003100, Gorai.008G114800, Gorai.008G289300, Gorai.002G038200, Gorai.005G087100, Gorai.009G190400, Gorai.013G225400, Gorai.004G001100, Gorai.005G200500, Gorai.007G361300, Gorai.004G066900, Gorai.009G329300, Gorai.002G168600, Gorai.001G027000, Gorai.001G211600, Gorai.004G286300, Gorai.006G089100, Gorai.012G082200, Gorai.010G028700, Gorai.001G184100, Gorai.013G227400, Gorai.012G131600, Gorai.005G197900, Gorai.001G152900,
Gorai.009G124400, Gorai.010G043400, Gorai.008G147900, Gorai.010G090900, Gorai.009G354700, Gorai.009G179200, Gorai.009G146400, Gorai.002G236300, Gorai.009G229200, Gorai.007G096000, Gorai.003G028400, Gorai.013G165200, Gorai.007G361200, Gorai.013G128200, Gorai.008G132300, Gorai.004G245800, Gorai.006G274800, Gorai.007G152900, Gorai.004G137200, Gorai.013G185600, Gorai.006G112900, Gorai.005G195000, Gorai.008G029300, Gorai.002G200500, Gorai.008G158600,
Gorai.004G074900, Gorai.010G246000, Gorai.012G088900, Gorai.007G010300, Gorai.001G025700, Gorai.011G042000, Gorai.007G169200, Gorai.007G292800, Gorai.010G201900, Gorai.001G155000, Gorai.009G337900, Gorai.003G081600, Gorai.009G377900, Gorai.008G142900, Gorai.011G169000, Gorai.003G168300, Gorai.007G145100, Gorai.001G055700, Gorai.011G210800, Gorai.004G119500, Gorai.005G125900, Gorai.004G171300, Gorai.013G082600, Gorai.007G132800, Gorai.013G084400,
Gorai.006G072100, Gorai.003G024500, Gorai.013G020900, Gorai.011G098100, Gorai.001G234900, Gorai.005G159800, Gorai.005G135100, Gorai.005G185200, Gorai.009G034100, Gorai.001G266800, Gorai.005G056700, Gorai.007G352200, Gorai.005G213800, Gorai.008G092000, Gorai.001G171600, Gorai.006G010000, Gorai.013G080400, Gorai.001G102100, Gorai.005G096700, Gorai.004G089700, Gorai.009G028900, Gorai.013G116600, Gorai.013G271900, Gorai.002G115400, Gorai.006G172400,
Gorai.007G032000, Gorai.013G023100, Gorai.007G142400, Gorai.008G246100, Gorai.013G248500, Gorai.005G120000, Gorai.011G043700, Gorai.002G007900, Gorai.013G143500, Gorai.009G110200, Gorai.005G069400, Gorai.007G137900, Gorai.013G130900, Gorai.006G050500, Gorai.001G154500, Gorai.009G175700, Gorai.008G204200, Gorai.005G162400, Gorai.008G266900, Gorai.007G062400, Gorai.001G207500, Gorai.013G087500, Gorai.003G003100, Gorai.006G245800, Gorai.013G160000,
Gorai.006G044800, Gorai.005G053100, Gorai.005G194600, Gorai.006G168800, Gorai.013G201000, Gorai.004G007200, Gorai.N000700, Gorai.004G273900, Gorai.003G088000, Gorai.008G130100, Gorai.013G160600, Gorai.002G004500, Gorai.003G101300, Gorai.009G333900, Gorai.009G260800, Gorai.004G012100, Gorai.001G077300, Gorai.011G035200, Gorai.008G081500, Gorai.011G269100, Gorai.007G297600, Gorai.010G103500, Gorai.009G283300, Gorai.009G097500, Gorai.010G197800,
Gorai.009G127300, Gorai.009G389100, Gorai.010G064200, Gorai.009G375900, Gorai.005G123000, Gorai.001G170100, Gorai.005G117600, Gorai.008G247800, Gorai.010G132700, Gorai.011G074900, Gorai.005G265200, Gorai.007G268300, Gorai.006G166700, Gorai.012G134600, Gorai.006G085800, Gorai.011G181800, Gorai.008G285500, Gorai.002G099100, Gorai.010G128900, Gorai.007G263000, Gorai.003G130500, Gorai.005G012500, Gorai.008G128000, Gorai.008G109000, Gorai.003G115800,
Gorai.002G214200, Gorai.001G092600, Gorai.002G024100, Gorai.008G035300, Gorai.010G082400, Gorai.007G056700, Gorai.003G068800, Gorai.009G204400, Gorai.009G330100, Gorai.010G223700, Gorai.005G163600, Gorai.011G223000, Gorai.006G149200, Gorai.001G052200, Gorai.007G110200, Gorai.013G086000, Gorai.006G262300, Gorai.011G097500, Gorai.009G162100, Gorai.007G349400, Gorai.007G343300, Gorai.004G129700, Gorai.004G003700, Gorai.006G079800, Gorai.009G346900,
Gorai.003G051700, Gorai.009G168800, Gorai.011G181700, Gorai.005G067700, Gorai.009G297000, Gorai.005G004600, Gorai.009G134100, Gorai.009G206700, Gorai.004G057700, Gorai.008G008100, Gorai.004G213300, Gorai.007G268700, Gorai.009G084400, Gorai.007G357600, Gorai.010G150100, Gorai.010G083900, Gorai.006G210000, Gorai.009G270500, Gorai.001G131600, Gorai.007G172900, Gorai.010G141200, Gorai.008G012900, Gorai.012G036000, Gorai.008G166000, Gorai.005G188700,
Gorai.003G034200, Gorai.006G080100, Gorai.008G141800, Gorai.010G189600, Gorai.001G128000, Gorai.002G122300, Gorai.009G444400, Gorai.003G184400, Gorai.006G087700, Gorai.009G254900, Gorai.004G099800, Gorai.012G006300, Gorai.010G089500, Gorai.003G139300, Gorai.007G329800, Gorai.005G198000, Gorai.012G020200, Gorai.007G148000, Gorai.002G100600, Gorai.009G351600, Gorai.008G242900, Gorai.003G149500, Gorai.001G061000, Gorai.003G171200, Gorai.012G161900,
Gorai.002G202300, Gorai.004G180100, Gorai.010G029600, Gorai.002G007700, Gorai.008G081900, Gorai.009G141200, Gorai.002G032400, Gorai.004G132500, Gorai.011G260900, Gorai.002G187000, Gorai.009G382800, Gorai.001G190300, Gorai.005G194300, Gorai.006G268700, Gorai.007G200500, Gorai.009G231300, Gorai.009G311500, Gorai.009G280500, Gorai.004G215500, Gorai.003G012500, Gorai.009G141700, Gorai.003G150200, Gorai.007G223600, Gorai.002G147100, Gorai.006G130000,
Gorai.009G412800, Gorai.013G211600, Gorai.008G261400, Gorai.009G067900, Gorai.006G216400, Gorai.013G102500, Gorai.009G229800, Gorai.002G177200, Gorai.010G039200, Gorai.006G016500, Gorai.005G161700, Gorai.011G137100, Gorai.009G237200, Gorai.008G007900, Gorai.007G378900, Gorai.010G133600, Gorai.001G075400, Gorai.002G038600, Gorai.009G412500, Gorai.013G165600, Gorai.011G160100, Gorai.N022400, Gorai.009G260400, Gorai.004G049900, Gorai.007G329500,
Gorai.006G225800, Gorai.011G222800, Gorai.011G191900, Gorai.003G077000, Gorai.013G047900, Gorai.001G037600, Gorai.005G068100, Gorai.013G140900, Gorai.001G111600, Gorai.008G167100, Gorai.008G287000, Gorai.008G218900, Gorai.007G278500, Gorai.010G056200, Gorai.013G102400, Gorai.009G084300, Gorai.013G201700, Gorai.001G071800, Gorai.009G063600, Gorai.002G114800, Gorai.001G094200, Gorai.012G148000, Gorai.006G125500, Gorai.009G161800, Gorai.004G140700,
Gorai.009G186700, Gorai.007G161300, Gorai.008G235600, Gorai.005G151400, Gorai.007G253400, Gorai.010G037000, Gorai.006G270700, Gorai.010G113900, Gorai.009G006000, Gorai.002G012800, Gorai.004G208400, Gorai.011G213600, Gorai.007G035600, Gorai.007G061700, Gorai.001G048600, Gorai.003G176500, Gorai.008G183400, Gorai.009G151400, Gorai.002G121800, Gorai.007G009800, Gorai.011G132700, Gorai.010G092800, Gorai.006G079600, Gorai.011G172300, Gorai.002G214600,
Gorai.004G016300, Gorai.006G020500, Gorai.002G229400, Gorai.005G104300, Gorai.003G102400, Gorai.011G198000, Gorai.006G158800, Gorai.013G022600, Gorai.013G106400, Gorai.004G291800, Gorai.011G202000, Gorai.009G355800, Gorai.008G258700, Gorai.006G039400, Gorai.002G245100, Gorai.005G170100, Gorai.006G094900, Gorai.003G049300, Gorai.011G017000, Gorai.009G352700, Gorai.008G246400, Gorai.011G292700, Gorai.009G129000, Gorai.005G240200, Gorai.002G245400,
Gorai.001G199500, Gorai.004G125200, Gorai.013G122400, Gorai.007G128100, Gorai.006G089600, Gorai.005G184900, Gorai.009G259700, Gorai.N006000, Gorai.009G120500, Gorai.009G359000, Gorai.012G049700, Gorai.013G271800, Gorai.006G197800, Gorai.002G111200, Gorai.001G130700, Gorai.004G172300, Gorai.007G051700, Gorai.002G203900, Gorai.005G178300, Gorai.004G133800, Gorai.002G102600, Gorai.002G268100, Gorai.007G117100, Gorai.011G256600, Gorai.002G204200,
Gorai.009G288200, Gorai.011G135700, Gorai.009G059400, Gorai.007G086200, Gorai.007G152500, Gorai.010G021100, Gorai.005G169000, Gorai.011G132500, Gorai.012G159700, Gorai.002G079700, Gorai.006G029600, Gorai.010G223500, Gorai.007G091700, Gorai.009G165800, Gorai.N001700, Gorai.013G001500, Gorai.013G050800, Gorai.013G259300, Gorai.005G027200, Gorai.001G021600, Gorai.013G028600, Gorai.011G094100, Gorai.004G082500, Gorai.007G245800, Gorai.010G235200,
Gorai.009G202400, Gorai.008G222600, Gorai.008G265300, Gorai.006G179500, Gorai.011G115000, Gorai.003G046000, Gorai.013G268500, Gorai.013G167500, Gorai.010G091300, Gorai.013G091100, Gorai.003G001800, Gorai.013G051300, Gorai.011G107000, Gorai.012G186100, Gorai.002G208500, Gorai.005G100600, Gorai.001G171800, Gorai.003G069300, Gorai.001G116400, Gorai.008G065300, Gorai.009G441300, Gorai.007G324800, Gorai.007G172300, Gorai.002G037600, Gorai.013G116900,
Gorai.005G266900, Gorai.010G095800, Gorai.006G191700, Gorai.008G246200, Gorai.001G140100, Gorai.009G368100, Gorai.006G118900, Gorai.010G218700, Gorai.006G225200, Gorai.005G095600, Gorai.001G069300, Gorai.010G214800, Gorai.006G064800, Gorai.011G181900, Gorai.006G006500, Gorai.011G027400, Gorai.004G118900, Gorai.002G106300, Gorai.007G309200, Gorai.008G231600, Gorai.006G207900, Gorai.002G138000, Gorai.012G151100, Gorai.004G061200, Gorai.010G138300,
Gorai.003G182100, Gorai.010G176100, Gorai.005G259700, Gorai.002G086800, Gorai.013G154800, Gorai.013G210700, Gorai.002G020200, Gorai.009G256800, Gorai.009G080700, Gorai.002G051600, Gorai.001G194700, Gorai.004G088300, Gorai.011G055900, Gorai.001G127600, Gorai.004G153200, Gorai.010G172400, Gorai.006G147000, Gorai.007G085000, Gorai.012G073500, Gorai.002G072400, Gorai.006G182900, Gorai.009G234400, Gorai.009G343600, Gorai.009G280200, Gorai.007G260600,
Gorai.007G282100, Gorai.013G019300, Gorai.009G194900, Gorai.006G064300, Gorai.007G301400, Gorai.003G150900, Gorai.005G021200, Gorai.012G009400, Gorai.004G273000, Gorai.010G021400, Gorai.013G270000, Gorai.010G230600, Gorai.001G262200, Gorai.009G047800, Gorai.011G012700, Gorai.007G079200, Gorai.006G166300, Gorai.011G102200, Gorai.013G104600, Gorai.011G242900, Gorai.010G084600, Gorai.001G121800, Gorai.013G138200, Gorai.010G181100, Gorai.007G215200,
Gorai.010G167300, Gorai.010G232700, Gorai.001G168700, Gorai.011G216200, Gorai.006G215600, Gorai.009G331400, Gorai.009G232900, Gorai.013G050300, Gorai.011G082500, Gorai.005G011100, Gorai.003G028000, Gorai.007G048900, Gorai.004G180000, Gorai.013G070300, Gorai.009G052500, Gorai.003G066400, Gorai.003G168200, Gorai.004G132400, Gorai.006G266700, Gorai.013G050700, Gorai.013G077100, Gorai.011G268700, Gorai.012G159600, Gorai.006G266800, Gorai.013G246200,
Gorai.012G172400, Gorai.011G022600, Gorai.002G096400, Gorai.013G090600, Gorai.007G186300, Gorai.006G243700, Gorai.002G167900, Gorai.008G275500, Gorai.006G154200, Gorai.013G120900, Gorai.009G256900, Gorai.006G158200, Gorai.009G078600, Gorai.009G239100, Gorai.011G130400, Gorai.002G211500, Gorai.009G303500, Gorai.011G277700, Gorai.006G211700, Gorai.012G029300, Gorai.010G115500, Gorai.013G221200, Gorai.008G197200, Gorai.011G219200, Gorai.002G257100,
Gorai.004G104500, Gorai.004G170300, Gorai.008G295400, Gorai.007G185200, Gorai.012G024300, Gorai.001G273800, Gorai.001G038700, Gorai.009G130500, Gorai.011G280300, Gorai.009G169300, Gorai.005G139900, Gorai.007G361800, Gorai.009G202300, Gorai.011G103200, Gorai.010G056300, Gorai.005G019200, Gorai.004G149600, Gorai.007G061300, Gorai.007G216300, Gorai.006G056600, Gorai.011G213300, Gorai.011G028600, Gorai.011G278500, Gorai.011G026500, Gorai.012G022000,
Gorai.006G187600, Gorai.012G170500, Gorai.008G042000, Gorai.003G034600, Gorai.011G118800, Gorai.005G022100, Gorai.013G199700, Gorai.011G119700, Gorai.005G155000, Gorai.006G028500, Gorai.009G040000, Gorai.005G107800, Gorai.001G252500, Gorai.012G079400, Gorai.009G328600, Gorai.009G257200, Gorai.006G027400, Gorai.011G219300, Gorai.006G213500, Gorai.010G117500, Gorai.002G047900, Gorai.009G234200, Gorai.004G066600, Gorai.013G127800, Gorai.005G212200,
Gorai.004G251200, Gorai.007G204200, Gorai.001G008800, Gorai.002G218700, Gorai.007G180000, Gorai.007G230400, Gorai.008G139500, Gorai.008G237000, Gorai.002G005900, Gorai.002G149100, Gorai.005G067900, Gorai.013G204200, Gorai.005G086500, Gorai.008G226200, Gorai.005G233800, Gorai.009G381900, Gorai.001G056100, Gorai.011G124100, Gorai.012G015800, Gorai.001G161700, Gorai.013G149100, Gorai.004G142200, Gorai.008G078600, Gorai.010G252900, Gorai.001G039900
